Urea degradation in Rothia amarae

Class: Nitrogen metabolism. Proteins placed by automatic annotation (unreviewed entries).

Sub-pathway: CO(2) and NH(3) from urea (urease route)
Step 1 of 1: urease (EC 3.5.1.5). Genes: ureA (IDM48_00445, A0A7H2BJX2), ureB (IDM48_00450, A0A7H2BJX3), ureC (IDM48_00455, A0A7H2BJX4)
  urea + 2 H2O + H(+) = hydrogencarbonate + 2 NH4(+) [RHEA:20557]
